LOC_Os04g32790 targets (part 3 of 11)
Oryza sativa Japonica Group, PlantRegMap

Genes with the motif in their promoter, continued:
LOC_Os02g37150, LOC_Os02g37210, LOC_Os02g37220, LOC_Os02g37250, LOC_Os02g37350, LOC_Os02g37430, LOC_Os02g37440, LOC_Os02g37450, LOC_Os02g37470, LOC_Os02g37510, LOC_Os02g37560, LOC_Os02g37600, LOC_Os02g37730, LOC_Os02g37760, LOC_Os02g37830, LOC_Os02g37850, LOC_Os02g37856, LOC_Os02g37862, LOC_Os02g37870, LOC_Os02g37890, LOC_Os02g37900, LOC_Os02g37950, LOC_Os02g38010, LOC_Os02g38050, LOC_Os02g38060,
LOC_Os02g38110, LOC_Os02g38170, LOC_Os02g38180, LOC_Os02g38290, LOC_Os02g38340, LOC_Os02g38420, LOC_Os02g38430, LOC_Os02g38440, LOC_Os02g38460, LOC_Os02g38470, LOC_Os02g38480, LOC_Os02g38499, LOC_Os02g38550, LOC_Os02g38589, LOC_Os02g38650, LOC_Os02g38690, LOC_Os02g38720, LOC_Os02g38730, LOC_Os02g38790, LOC_Os02g38804, LOC_Os02g38830, LOC_Os02g38850, LOC_Os02g38890, LOC_Os02g38910, LOC_Os02g38920,
LOC_Os02g38950, LOC_Os02g38990, LOC_Os02g39040, LOC_Os02g39090, LOC_Os02g39100, LOC_Os02g39155, LOC_Os02g39170, LOC_Os02g39180, LOC_Os02g39220, LOC_Os02g39230, LOC_Os02g39240, LOC_Os02g39290, LOC_Os02g39320, LOC_Os02g39350, LOC_Os02g39370, LOC_Os02g39380, LOC_Os02g39384, LOC_Os02g39390, LOC_Os02g39410, LOC_Os02g39420, LOC_Os02g39430, LOC_Os02g39460, LOC_Os02g39470, LOC_Os02g39490, LOC_Os02g39520,
LOC_Os02g39530, LOC_Os02g39540, LOC_Os02g39600, LOC_Os02g39620, LOC_Os02g39650, LOC_Os02g39730, LOC_Os02g39740, LOC_Os02g39750, LOC_Os02g39764, LOC_Os02g39810, LOC_Os02g39870, LOC_Os02g39880, LOC_Os02g39960, LOC_Os02g40050, LOC_Os02g40080, LOC_Os02g40090, LOC_Os02g40140, LOC_Os02g40150, LOC_Os02g40170, LOC_Os02g40210, LOC_Os02g40220, LOC_Os02g40250, LOC_Os02g40300, LOC_Os02g40330, LOC_Os02g40370,
LOC_Os02g40410, LOC_Os02g40420, LOC_Os02g40430, LOC_Os02g40490, LOC_Os02g40540, LOC_Os02g40600, LOC_Os02g40630, LOC_Os02g40680, LOC_Os02g40720, LOC_Os02g40810, LOC_Os02g40830, LOC_Os02g40850, LOC_Os02g40860, LOC_Os02g40880, LOC_Os02g40930, LOC_Os02g41460, LOC_Os02g41480, LOC_Os02g41490, LOC_Os02g41510, LOC_Os02g41520, LOC_Os02g41530, LOC_Os02g41540, LOC_Os02g41550, LOC_Os02g41560, LOC_Os02g41570,
LOC_Os02g41590, LOC_Os02g41610, LOC_Os02g41620, LOC_Os02g41630, LOC_Os02g41650, LOC_Os02g41730, LOC_Os02g41740, LOC_Os02g41780, LOC_Os02g41850, LOC_Os02g41880, LOC_Os02g41940, LOC_Os02g41980, LOC_Os02g42070, LOC_Os02g42090, LOC_Os02g42100, LOC_Os02g42120, LOC_Os02g42170, LOC_Os02g42200, LOC_Os02g42210, LOC_Os02g42230, LOC_Os02g42280, LOC_Os02g42310, LOC_Os02g42330, LOC_Os02g42340, LOC_Os02g42390,
LOC_Os02g42430, LOC_Os02g42460, LOC_Os02g42470, LOC_Os02g42550, LOC_Os02g42580, LOC_Os02g42590, LOC_Os02g42630, LOC_Os02g42700, LOC_Os02g42710, LOC_Os02g42800, LOC_Os02g42920, LOC_Os02g42930, LOC_Os02g43010, LOC_Os02g43020, LOC_Os02g43060, LOC_Os02g43070, LOC_Os02g43090, LOC_Os02g43100, LOC_Os02g43160, LOC_Os02g43210, LOC_Os02g43220, LOC_Os02g43310, LOC_Os02g43320, LOC_Os02g43380, LOC_Os02g43390,
LOC_Os02g43400, LOC_Os02g43460, LOC_Os02g43480, LOC_Os02g43490, LOC_Os02g43510, LOC_Os02g43519, LOC_Os02g43570, LOC_Os02g43600, LOC_Os02g43610, LOC_Os02g43620, LOC_Os02g43750, LOC_Os02g43810, LOC_Os02g43830, LOC_Os02g43840, LOC_Os02g43870, LOC_Os02g43912, LOC_Os02g43920, LOC_Os02g43930, LOC_Os02g43950, LOC_Os02g43960, LOC_Os02g43980, LOC_Os02g44030, LOC_Os02g44100, LOC_Os02g44102, LOC_Os02g44124,
LOC_Os02g44132, LOC_Os02g44136, LOC_Os02g44140, LOC_Os02g44180, LOC_Os02g44200, LOC_Os02g44240, LOC_Os02g44270, LOC_Os02g44330, LOC_Os02g44370, LOC_Os02g44470, LOC_Os02g44480, LOC_Os02g44530, LOC_Os02g44540, LOC_Os02g44570, LOC_Os02g44599, LOC_Os02g44690, LOC_Os02g44700, LOC_Os02g44710, LOC_Os02g44750, LOC_Os02g44770, LOC_Os02g44830, LOC_Os02g44850, LOC_Os02g44880, LOC_Os02g44890, LOC_Os02g44900,
LOC_Os02g44910, LOC_Os02g44930, LOC_Os02g44950, LOC_Os02g45030, LOC_Os02g45080, LOC_Os02g45090, LOC_Os02g45110, LOC_Os02g45140, LOC_Os02g45150, LOC_Os02g45170, LOC_Os02g45220, LOC_Os02g45240, LOC_Os02g45290, LOC_Os02g45390, LOC_Os02g45460, LOC_Os02g45470, LOC_Os02g45490, LOC_Os02g45580, LOC_Os02g45590, LOC_Os02g45610, LOC_Os02g45630, LOC_Os02g45750, LOC_Os02g45760, LOC_Os02g45770, LOC_Os02g45880,
LOC_Os02g45920, LOC_Os02g45940, LOC_Os02g45950, LOC_Os02g46090, LOC_Os02g46120, LOC_Os02g46130, LOC_Os02g46170, LOC_Os02g46200, LOC_Os02g46210, LOC_Os02g46275, LOC_Os02g46300, LOC_Os02g46320, LOC_Os02g46340, LOC_Os02g46350, LOC_Os02g46360, LOC_Os02g46400, LOC_Os02g46440, LOC_Os02g46540, LOC_Os02g46650, LOC_Os02g46700, LOC_Os02g46710, LOC_Os02g46720, LOC_Os02g46730, LOC_Os02g46760, LOC_Os02g46780,
LOC_Os02g46820, LOC_Os02g46839, LOC_Os02g46870, LOC_Os02g46890, LOC_Os02g46950, LOC_Os02g46956, LOC_Os02g46980, LOC_Os02g47040, LOC_Os02g47070, LOC_Os02g47080, LOC_Os02g47090, LOC_Os02g47120, LOC_Os02g47130, LOC_Os02g47140, LOC_Os02g47160, LOC_Os02g47180, LOC_Os02g47190, LOC_Os02g47200, LOC_Os02g47230, LOC_Os02g47260, LOC_Os02g47290, LOC_Os02g47330, LOC_Os02g47360, LOC_Os02g47390, LOC_Os02g47430,
LOC_Os02g47440, LOC_Os02g47580, LOC_Os02g47590, LOC_Os02g47600, LOC_Os02g47620, LOC_Os02g47650, LOC_Os02g47670, LOC_Os02g47730, LOC_Os02g47744, LOC_Os02g47790, LOC_Os02g47870, LOC_Os02g47890, LOC_Os02g47910, LOC_Os02g47930, LOC_Os02g47960, LOC_Os02g47980, LOC_Os02g48030, LOC_Os02g48070, LOC_Os02g48090, LOC_Os02g48094, LOC_Os02g48122, LOC_Os02g48130, LOC_Os02g48160, LOC_Os02g48200, LOC_Os02g48220,
LOC_Os02g48260, LOC_Os02g48270, LOC_Os02g48280, LOC_Os02g48340, LOC_Os02g48360, LOC_Os02g48390, LOC_Os02g48410, LOC_Os02g48470, LOC_Os02g48510, LOC_Os02g48530, LOC_Os02g48560, LOC_Os02g48650, LOC_Os02g48660, LOC_Os02g48670, LOC_Os02g48680, LOC_Os02g48690, LOC_Os02g48750, LOC_Os02g48760, LOC_Os02g48850, LOC_Os02g48860, LOC_Os02g48880, LOC_Os02g48910, LOC_Os02g48920, LOC_Os02g48950, LOC_Os02g49030,
LOC_Os02g49080, LOC_Os02g49130, LOC_Os02g49150, LOC_Os02g49180, LOC_Os02g49190, LOC_Os02g49250, LOC_Os02g49260, LOC_Os02g49280, LOC_Os02g49326, LOC_Os02g49332, LOC_Os02g49360, LOC_Os02g49380, LOC_Os02g49420, LOC_Os02g49460, LOC_Os02g49500, LOC_Os02g49530, LOC_Os02g49570, LOC_Os02g49610, LOC_Os02g49620, LOC_Os02g49630, LOC_Os02g49640, LOC_Os02g49650, LOC_Os02g49660, LOC_Os02g49680, LOC_Os02g49780,
LOC_Os02g49810, LOC_Os02g49830, LOC_Os02g49950, LOC_Os02g49960, LOC_Os02g49992, LOC_Os02g50000, LOC_Os02g50040, LOC_Os02g50070, LOC_Os02g50080, LOC_Os02g50100, LOC_Os02g50120, LOC_Os02g50200, LOC_Os02g50270, LOC_Os02g50290, LOC_Os02g50300, LOC_Os02g50320, LOC_Os02g50330, LOC_Os02g50360, LOC_Os02g50370, LOC_Os02g50372, LOC_Os02g50380, LOC_Os02g50400, LOC_Os02g50420, LOC_Os02g50460, LOC_Os02g50470,
LOC_Os02g50480, LOC_Os02g50500, LOC_Os02g50520, LOC_Os02g50540, LOC_Os02g50570, LOC_Os02g50620, LOC_Os02g50630, LOC_Os02g50650, LOC_Os02g50670, LOC_Os02g50720, LOC_Os02g50760, LOC_Os02g50940, LOC_Os02g51040, LOC_Os02g51050, LOC_Os02g51100, LOC_Os02g51130, LOC_Os02g51140, LOC_Os02g51190, LOC_Os02g51200, LOC_Os02g51210, LOC_Os02g51230, LOC_Os02g51310, LOC_Os02g51350, LOC_Os02g51390, LOC_Os02g51400,
LOC_Os02g51410, LOC_Os02g51540, LOC_Os02g51580, LOC_Os02g51620, LOC_Os02g51650, LOC_Os02g51700, LOC_Os02g51740, LOC_Os02g51750, LOC_Os02g51790, LOC_Os02g51830, LOC_Os02g51840, LOC_Os02g51850, LOC_Os02g51990, LOC_Os02g52030, LOC_Os02g52060, LOC_Os02g52070, LOC_Os02g52080, LOC_Os02g52170, LOC_Os02g52220, LOC_Os02g52280, LOC_Os02g52305, LOC_Os02g52316, LOC_Os02g52330, LOC_Os02g52350, LOC_Os02g52380,
LOC_Os02g52420, LOC_Os02g52430, LOC_Os02g52440, LOC_Os02g52460, LOC_Os02g52480, LOC_Os02g52540, LOC_Os02g52580, LOC_Os02g52620, LOC_Os02g52770, LOC_Os02g52790, LOC_Os02g52820, LOC_Os02g52860, LOC_Os02g52870, LOC_Os02g52880, LOC_Os02g52900, LOC_Os02g52934, LOC_Os02g52940, LOC_Os02g52990, LOC_Os02g53100, LOC_Os02g53110, LOC_Os02g53150, LOC_Os02g53169, LOC_Os02g53210, LOC_Os02g53260, LOC_Os02g53270,
LOC_Os02g53290, LOC_Os02g53310, LOC_Os02g53340, LOC_Os02g53380, LOC_Os02g53390, LOC_Os02g53400, LOC_Os02g53440, LOC_Os02g53450, LOC_Os02g53470, LOC_Os02g53620, LOC_Os02g53790, LOC_Os02g53800, LOC_Os02g53835, LOC_Os02g53880, LOC_Os02g53950, LOC_Os02g53960, LOC_Os02g54040, LOC_Os02g54140, LOC_Os02g54200, LOC_Os02g54254, LOC_Os02g54290, LOC_Os02g54370, LOC_Os02g54410, LOC_Os02g54440, LOC_Os02g54470,
LOC_Os02g54510, LOC_Os02g54520, LOC_Os02g54540, LOC_Os02g54570, LOC_Os02g54580, LOC_Os02g54670, LOC_Os02g54690, LOC_Os02g54700, LOC_Os02g54710, LOC_Os02g54720, LOC_Os02g54730, LOC_Os02g54740, LOC_Os02g54750, LOC_Os02g54770, LOC_Os02g54810, LOC_Os02g54820, LOC_Os02g54860, LOC_Os02g54910, LOC_Os02g54990, LOC_Os02g55020, LOC_Os02g55040, LOC_Os02g55050, LOC_Os02g55070, LOC_Os02g55090, LOC_Os02g55100,
LOC_Os02g55110, LOC_Os02g55120, LOC_Os02g55140, LOC_Os02g55150, LOC_Os02g55180, LOC_Os02g55200, LOC_Os02g55250, LOC_Os02g55260, LOC_Os02g55270, LOC_Os02g55280, LOC_Os02g55370, LOC_Os02g55380, LOC_Os02g55400, LOC_Os02g55410, LOC_Os02g55440, LOC_Os02g55470, LOC_Os02g55530, LOC_Os02g55570, LOC_Os02g55630, LOC_Os02g55689, LOC_Os02g55720, LOC_Os02g55770, LOC_Os02g55880, LOC_Os02g55920, LOC_Os02g55940,
LOC_Os02g55950, LOC_Os02g56010, LOC_Os02g56014, LOC_Os02g56020, LOC_Os02g56080, LOC_Os02g56090, LOC_Os02g56130, LOC_Os02g56160, LOC_Os02g56170, LOC_Os02g56190, LOC_Os02g56210, LOC_Os02g56219, LOC_Os02g56260, LOC_Os02g56310, LOC_Os02g56320, LOC_Os02g56360, LOC_Os02g56480, LOC_Os02g56520, LOC_Os02g56530, LOC_Os02g56540, LOC_Os02g56565, LOC_Os02g56670, LOC_Os02g56710, LOC_Os02g56730, LOC_Os02g56740,
LOC_Os02g56750, LOC_Os02g56760, LOC_Os02g56770, LOC_Os02g56810, LOC_Os02g56910, LOC_Os02g56930, LOC_Os02g56950, LOC_Os02g56960, LOC_Os02g56980, LOC_Os02g56990, LOC_Os02g57000, LOC_Os02g57030, LOC_Os02g57050, LOC_Os02g57090, LOC_Os02g57150, LOC_Os02g57170, LOC_Os02g57180, LOC_Os02g57210, LOC_Os02g57220, LOC_Os02g57240, LOC_Os02g57310, LOC_Os02g57330, LOC_Os02g57340, LOC_Os02g57360, LOC_Os02g57370,
LOC_Os02g57380, LOC_Os02g57430, LOC_Os02g57470, LOC_Os02g57500, LOC_Os02g57510, LOC_Os02g57540, LOC_Os02g57570, LOC_Os02g57590, LOC_Os02g57630, LOC_Os02g57640, LOC_Os02g57670, LOC_Os02g57780, LOC_Os02g57800, LOC_Os02g57850, LOC_Os02g57854, LOC_Os02g57870, LOC_Os02g57900, LOC_Os02g57910, LOC_Os02g57924, LOC_Os02g57940, LOC_Os02g57980, LOC_Os02g57990, LOC_Os02g58010, LOC_Os02g58060, LOC_Os02g58070,
LOC_Os02g58090, LOC_Os02g58170, LOC_Os02g58200, LOC_Os02g58210, LOC_Os02g58220, LOC_Os02g58250, LOC_Os02g58260, LOC_Os02g58280, LOC_Os02g58300, LOC_Os02g58330, LOC_Os02g58410, LOC_Os02g58460, LOC_Os02g58470, LOC_Os02g58500, LOC_Os02g58510, LOC_Os02g58520, LOC_Os02g58530, LOC_Os02g58590, LOC_Os02g58610, LOC_Os02g58630, LOC_Os02g58640, LOC_Os02g58760, LOC_Os02g58770, LOC_Os02g58800, LOC_Os03g01060,
LOC_Os03g01070, LOC_Os03g01100, LOC_Os03g01140, LOC_Os03g01160, LOC_Os03g01170, LOC_Os03g01210, LOC_Os03g01222, LOC_Os03g01230, LOC_Os03g01340, LOC_Os03g01390, LOC_Os03g01420, LOC_Os03g01430, LOC_Os03g01442, LOC_Os03g01500, LOC_Os03g01530, LOC_Os03g01540, LOC_Os03g01590, LOC_Os03g01620, LOC_Os03g01720, LOC_Os03g01770, LOC_Os03g01780, LOC_Os03g01790, LOC_Os03g01830, LOC_Os03g01840, LOC_Os03g01850,
LOC_Os03g01900, LOC_Os03g01910, LOC_Os03g01920, LOC_Os03g01960, LOC_Os03g01970, LOC_Os03g02010, LOC_Os03g02030, LOC_Os03g02050, LOC_Os03g02060, LOC_Os03g02090, LOC_Os03g02120, LOC_Os03g02140, LOC_Os03g02150, LOC_Os03g02200, LOC_Os03g02210, LOC_Os03g02230, LOC_Os03g02255, LOC_Os03g02260, LOC_Os03g02270, LOC_Os03g02280, LOC_Os03g02300, LOC_Os03g02310, LOC_Os03g02390, LOC_Os03g02400, LOC_Os03g02410,
LOC_Os03g02420, LOC_Os03g02430, LOC_Os03g02480, LOC_Os03g02500, LOC_Os03g02540, LOC_Os03g02544, LOC_Os03g02580, LOC_Os03g02590, LOC_Os03g02600, LOC_Os03g02620, LOC_Os03g02700, LOC_Os03g02720, LOC_Os03g02730, LOC_Os03g02790, LOC_Os03g02874, LOC_Os03g02890, LOC_Os03g02970, LOC_Os03g02980, LOC_Os03g03050, LOC_Os03g03060, LOC_Os03g03110, LOC_Os03g03130, LOC_Os03g03210, LOC_Os03g03280, LOC_Os03g03390,
LOC_Os03g03420, LOC_Os03g03470, LOC_Os03g03480, LOC_Os03g03520, LOC_Os03g03530, LOC_Os03g03610, LOC_Os03g03680, LOC_Os03g03710, LOC_Os03g03750, LOC_Os03g03840, LOC_Os03g03870, LOC_Os03g03880, LOC_Os03g03890, LOC_Os03g03920, LOC_Os03g03930, LOC_Os03g03949, LOC_Os03g04030, LOC_Os03g04140, LOC_Os03g04150, LOC_Os03g04169, LOC_Os03g04195, LOC_Os03g04230, LOC_Os03g04260, LOC_Os03g04270, LOC_Os03g04300,
LOC_Os03g04320, LOC_Os03g04330, LOC_Os03g04350, LOC_Os03g04390, LOC_Os03g04410, LOC_Os03g04420, LOC_Os03g04520, LOC_Os03g04560, LOC_Os03g04580, LOC_Os03g04740, LOC_Os03g04750, LOC_Os03g04770, LOC_Os03g04780, LOC_Os03g04820, LOC_Os03g04910, LOC_Os03g04940, LOC_Os03g04990, LOC_Os03g05010, LOC_Os03g05020, LOC_Os03g05040, LOC_Os03g05080, LOC_Os03g05090, LOC_Os03g05100, LOC_Os03g05130, LOC_Os03g05160,
LOC_Os03g05210, LOC_Os03g05220, LOC_Os03g05225, LOC_Os03g05250, LOC_Os03g05260, LOC_Os03g05350, LOC_Os03g05420, LOC_Os03g05430, LOC_Os03g05450, LOC_Os03g05460, LOC_Os03g05480, LOC_Os03g05490, LOC_Os03g05520, LOC_Os03g05570, LOC_Os03g05580, LOC_Os03g05590, LOC_Os03g05610, LOC_Os03g05710, LOC_Os03g05750, LOC_Os03g05770, LOC_Os03g05800, LOC_Os03g05806, LOC_Os03g05820, LOC_Os03g05830, LOC_Os03g05890,
LOC_Os03g05900, LOC_Os03g05910, LOC_Os03g05940, LOC_Os03g05980, LOC_Os03g06000, LOC_Os03g06030, LOC_Os03g06070, LOC_Os03g06100, LOC_Os03g06139, LOC_Os03g06160, LOC_Os03g06200, LOC_Os03g06210, LOC_Os03g06240, LOC_Os03g06270, LOC_Os03g06340, LOC_Os03g06360, LOC_Os03g06510, LOC_Os03g06520, LOC_Os03g06710, LOC_Os03g06760, LOC_Os03g06800, LOC_Os03g06820, LOC_Os03g06830, LOC_Os03g06860, LOC_Os03g06870,
LOC_Os03g06900, LOC_Os03g06910, LOC_Os03g06950, LOC_Os03g06960, LOC_Os03g06980, LOC_Os03g06990, LOC_Os03g07000, LOC_Os03g07040, LOC_Os03g07050, LOC_Os03g07060, LOC_Os03g07070, LOC_Os03g07090, LOC_Os03g07100, LOC_Os03g07110, LOC_Os03g07170, LOC_Os03g07234, LOC_Os03g07290, LOC_Os03g07310, LOC_Os03g07330, LOC_Os03g07340, LOC_Os03g07350, LOC_Os03g07370, LOC_Os03g07470, LOC_Os03g07510, LOC_Os03g07590,
LOC_Os03g07600, LOC_Os03g07660, LOC_Os03g07690, LOC_Os03g07700, LOC_Os03g07739, LOC_Os03g07750, LOC_Os03g07800, LOC_Os03g07810, LOC_Os03g07840, LOC_Os03g07850, LOC_Os03g07910, LOC_Os03g07930, LOC_Os03g07970, LOC_Os03g07994, LOC_Os03g08000, LOC_Os03g08030, LOC_Os03g08040, LOC_Os03g08110, LOC_Os03g08114, LOC_Os03g08120, LOC_Os03g08130, LOC_Os03g08140, LOC_Os03g08180, LOC_Os03g08190, LOC_Os03g08250,
LOC_Os03g08284, LOC_Os03g08320, LOC_Os03g08380, LOC_Os03g08410, LOC_Os03g08500, LOC_Os03g08624, LOC_Os03g08630, LOC_Os03g08660, LOC_Os03g08670, LOC_Os03g08700, LOC_Os03g08710, LOC_Os03g08730, LOC_Os03g08800, LOC_Os03g08810, LOC_Os03g08820, LOC_Os03g08850, LOC_Os03g08940, LOC_Os03g09030, LOC_Os03g09150, LOC_Os03g09160, LOC_Os03g09180, LOC_Os03g09230, LOC_Os03g09290, LOC_Os03g09300, LOC_Os03g09310,
LOC_Os03g09810, LOC_Os03g09830, LOC_Os03g09870, LOC_Os03g09920, LOC_Os03g09930, LOC_Os03g09950, LOC_Os03g10010, LOC_Os03g10050, LOC_Os03g10060, LOC_Os03g10100, LOC_Os03g10160, LOC_Os03g10180, LOC_Os03g10190, LOC_Os03g10220, LOC_Os03g10224, LOC_Os03g10230, LOC_Os03g10290, LOC_Os03g10340, LOC_Os03g10360, LOC_Os03g10410, LOC_Os03g10420, LOC_Os03g10450, LOC_Os03g10460, LOC_Os03g10510, LOC_Os03g10520,
LOC_Os03g10550, LOC_Os03g10590, LOC_Os03g10670, LOC_Os03g10700, LOC_Os03g10710, LOC_Os03g10755, LOC_Os03g10770, LOC_Os03g10780, LOC_Os03g10790, LOC_Os03g10820, LOC_Os03g10860, LOC_Os03g10900, LOC_Os03g10960, LOC_Os03g10970, LOC_Os03g11010, LOC_Os03g11020, LOC_Os03g11030, LOC_Os03g11040, LOC_Os03g11050, LOC_Os03g11130, LOC_Os03g11140, LOC_Os03g11150, LOC_Os03g11160, LOC_Os03g11170, LOC_Os03g11200,
LOC_Os03g11220, LOC_Os03g11240, LOC_Os03g11250, LOC_Os03g11270, LOC_Os03g11280, LOC_Os03g11350, LOC_Os03g11360, LOC_Os03g11380, LOC_Os03g11390, LOC_Os03g11400, LOC_Os03g11440, LOC_Os03g11540, LOC_Os03g11560, LOC_Os03g11570, LOC_Os03g11600, LOC_Os03g11630, LOC_Os03g11660, LOC_Os03g11670, LOC_Os03g11690, LOC_Os03g11720, LOC_Os03g11770, LOC_Os03g11790, LOC_Os03g11800, LOC_Os03g11819, LOC_Os03g11860,
LOC_Os03g11890, LOC_Os03g11990, LOC_Os03g12040, LOC_Os03g12064, LOC_Os03g12120, LOC_Os03g12210, LOC_Os03g12230, LOC_Os03g12280, LOC_Os03g12320, LOC_Os03g12330, LOC_Os03g12380, LOC_Os03g12400, LOC_Os03g12430, LOC_Os03g12520, LOC_Os03g12540, LOC_Os03g12560, LOC_Os03g12580, LOC_Os03g12610, LOC_Os03g12680, LOC_Os03g12690, LOC_Os03g12710, LOC_Os03g12760, LOC_Os03g12790, LOC_Os03g12815, LOC_Os03g12820,
LOC_Os03g12840, LOC_Os03g12870, LOC_Os03g12900, LOC_Os03g12920, LOC_Os03g12960, LOC_Os03g13030, LOC_Os03g13060, LOC_Os03g13080, LOC_Os03g13100, LOC_Os03g13120, LOC_Os03g13170, LOC_Os03g13190, LOC_Os03g13310, LOC_Os03g13325, LOC_Os03g13340, LOC_Os03g13360, LOC_Os03g13370, LOC_Os03g13480, LOC_Os03g13490, LOC_Os03g13500, LOC_Os03g13510, LOC_Os03g13530, LOC_Os03g13550, LOC_Os03g13614, LOC_Os03g13630,
LOC_Os03g13640, LOC_Os03g13660, LOC_Os03g13700, LOC_Os03g13720, LOC_Os03g13750, LOC_Os03g13760, LOC_Os03g13770, LOC_Os03g13910, LOC_Os03g13940, LOC_Os03g13960, LOC_Os03g13970, LOC_Os03g13984, LOC_Os03g14070, LOC_Os03g14100, LOC_Os03g14190, LOC_Os03g14220, LOC_Os03g14254, LOC_Os03g14258, LOC_Os03g14270, LOC_Os03g14280, LOC_Os03g14334, LOC_Os03g14349, LOC_Os03g14400, LOC_Os03g14410, LOC_Os03g14480,
LOC_Os03g14530, LOC_Os03g14710, LOC_Os03g14730, LOC_Os03g14790, LOC_Os03g14810, LOC_Os03g14820, LOC_Os03g14840, LOC_Os03g14860, LOC_Os03g14915, LOC_Os03g14920, LOC_Os03g15010, LOC_Os03g15033, LOC_Os03g15040, LOC_Os03g15060, LOC_Os03g15070, LOC_Os03g15100, LOC_Os03g15110, LOC_Os03g15120, LOC_Os03g15180, LOC_Os03g15200, LOC_Os03g15230, LOC_Os03g15280, LOC_Os03g15290, LOC_Os03g15310, LOC_Os03g15330,
LOC_Os03g15350, LOC_Os03g15360, LOC_Os03g15380, LOC_Os03g15470, LOC_Os03g15560, LOC_Os03g15590, LOC_Os03g15600, LOC_Os03g15610, LOC_Os03g15680, LOC_Os03g15700, LOC_Os03g15760, LOC_Os03g15810, LOC_Os03g15900, LOC_Os03g15910, LOC_Os03g16110, LOC_Os03g16190, LOC_Os03g16200, LOC_Os03g16210, LOC_Os03g16250, LOC_Os03g16280, LOC_Os03g16320, LOC_Os03g16460, LOC_Os03g16600, LOC_Os03g16630, LOC_Os03g16650,
LOC_Os03g16660, LOC_Os03g16718, LOC_Os03g16730, LOC_Os03g16780, LOC_Os03g16800, LOC_Os03g16824, LOC_Os03g16870, LOC_Os03g16874, LOC_Os03g17050, LOC_Os03g17070, LOC_Os03g17084, LOC_Os03g17200, LOC_Os03g17220, LOC_Os03g17230, LOC_Os03g17280, LOC_Os03g17340, LOC_Os03g17380, LOC_Os03g17426, LOC_Os03g17440, LOC_Os03g17450, LOC_Os03g17470, LOC_Os03g17520, LOC_Os03g17530, LOC_Os03g17560, LOC_Os03g17570,
LOC_Os03g17590, LOC_Os03g17610, LOC_Os03g17660, LOC_Os03g17670, LOC_Os03g17780, LOC_Os03g17820, LOC_Os03g17830, LOC_Os03g17850, LOC_Os03g17860, LOC_Os03g17900, LOC_Os03g17920, LOC_Os03g18000, LOC_Os03g18020, LOC_Os03g18090, LOC_Os03g18100, LOC_Os03g18110, LOC_Os03g18160, LOC_Os03g18190, LOC_Os03g18220, LOC_Os03g18250, LOC_Os03g18264, LOC_Os03g18270, LOC_Os03g18320, LOC_Os03g18330, LOC_Os03g18340,
LOC_Os03g18360, LOC_Os03g18370, LOC_Os03g18380, LOC_Os03g18410, LOC_Os03g18420, LOC_Os03g18470, LOC_Os03g18480, LOC_Os03g18500, LOC_Os03g18510, LOC_Os03g18520, LOC_Os03g18570, LOC_Os03g18580, LOC_Os03g18620, LOC_Os03g18630, LOC_Os03g18670, LOC_Os03g18800, LOC_Os03g18810, LOC_Os03g18830, LOC_Os03g18840, LOC_Os03g18860, LOC_Os03g18880, LOC_Os03g18980, LOC_Os03g19000, LOC_Os03g19030, LOC_Os03g19040,
LOC_Os03g19059, LOC_Os03g19140, LOC_Os03g19275, LOC_Os03g19375, LOC_Os03g19390, LOC_Os03g19400, LOC_Os03g19436, LOC_Os03g19452, LOC_Os03g19470, LOC_Os03g19480, LOC_Os03g19490, LOC_Os03g19500, LOC_Os03g19520, LOC_Os03g19540, LOC_Os03g19570, LOC_Os03g19580, LOC_Os03g19620, LOC_Os03g19650, LOC_Os03g19690, LOC_Os03g19720, LOC_Os03g19740, LOC_Os03g19760, LOC_Os03g19770, LOC_Os03g19800, LOC_Os03g19830,
LOC_Os03g19860, LOC_Os03g19880, LOC_Os03g19900, LOC_Os03g19960, LOC_Os03g19980, LOC_Os03g20070, LOC_Os03g20140, LOC_Os03g20180, LOC_Os03g20190, LOC_Os03g20200, LOC_Os03g20220, LOC_Os03g20270, LOC_Os03g20320, LOC_Os03g20350, LOC_Os03g20370, LOC_Os03g20420, LOC_Os03g20560, LOC_Os03g20570, LOC_Os03g20590, LOC_Os03g20600, LOC_Os03g20690, LOC_Os03g20700, LOC_Os03g20710, LOC_Os03g20730, LOC_Os03g20750,
LOC_Os03g20820, LOC_Os03g20830, LOC_Os03g20860, LOC_Os03g21000, LOC_Os03g21020, LOC_Os03g21050, LOC_Os03g21070, LOC_Os03g21090, LOC_Os03g21100, LOC_Os03g21170, LOC_Os03g21220, LOC_Os03g21310, LOC_Os03g21340, LOC_Os03g21419, LOC_Os03g21480, LOC_Os03g21490, LOC_Os03g21520, LOC_Os03g21530, LOC_Os03g21540, LOC_Os03g21600, LOC_Os03g21650, LOC_Os03g21660, LOC_Os03g21664, LOC_Os03g21710, LOC_Os03g21730,
LOC_Os03g21750, LOC_Os03g21759, LOC_Os03g21800, LOC_Os03g21830, LOC_Os03g21850, LOC_Os03g21870, LOC_Os03g21900, LOC_Os03g21914, LOC_Os03g21930, LOC_Os03g21940, LOC_Os03g21950, LOC_Os03g21980, LOC_Os03g22060, LOC_Os03g22070, LOC_Os03g22110, LOC_Os03g22120, LOC_Os03g22180, LOC_Os03g22190, LOC_Os03g22230, LOC_Os03g22250, LOC_Os03g22310, LOC_Os03g22320, LOC_Os03g22330, LOC_Os03g22340, LOC_Os03g22360,
LOC_Os03g22370, LOC_Os03g22380, LOC_Os03g22390, LOC_Os03g22410, LOC_Os03g22430, LOC_Os03g22440, LOC_Os03g22450, LOC_Os03g22460, LOC_Os03g22490, LOC_Os03g22530, LOC_Os03g22570, LOC_Os03g22610, LOC_Os03g22680, LOC_Os03g22700, LOC_Os03g22730, LOC_Os03g22740, LOC_Os03g22750, LOC_Os03g22760, LOC_Os03g22780, LOC_Os03g22790, LOC_Os03g22880, LOC_Os03g22900, LOC_Os03g22950, LOC_Os03g22960, LOC_Os03g22970,
LOC_Os03g23000, LOC_Os03g23020, LOC_Os03g23030, LOC_Os03g23040, LOC_Os03g23120, LOC_Os03g23250, LOC_Os03g23900, LOC_Os03g23920, LOC_Os03g23935, LOC_Os03g23940, LOC_Os03g23970, LOC_Os03g23980, LOC_Os03g24030, LOC_Os03g24070, LOC_Os03g24130, LOC_Os03g24160, LOC_Os03g24170, LOC_Os03g24180, LOC_Os03g24200, LOC_Os03g24250, LOC_Os03g24260, LOC_Os03g24290, LOC_Os03g24300, LOC_Os03g24310, LOC_Os03g24320,
LOC_Os03g24390, LOC_Os03g24420, LOC_Os03g24430, LOC_Os03g24440, LOC_Os03g24460, LOC_Os03g24470, LOC_Os03g24540, LOC_Os03g24610, LOC_Os03g24640, LOC_Os03g24680, LOC_Os03g24690, LOC_Os03g24770, LOC_Os03g24830, LOC_Os03g24844, LOC_Os03g24880, LOC_Os03g24890, LOC_Os03g25010, LOC_Os03g25090, LOC_Os03g25110, LOC_Os03g25130, LOC_Os03g25140, LOC_Os03g25190, LOC_Os03g25220, LOC_Os03g25250, LOC_Os03g25260,
LOC_Os03g25270, LOC_Os03g25304, LOC_Os03g25310, LOC_Os03g25314, LOC_Os03g25370, LOC_Os03g25380, LOC_Os03g25410, LOC_Os03g25450, LOC_Os03g25480, LOC_Os03g25500, LOC_Os03g25510, LOC_Os03g25540, LOC_Os03g25640, LOC_Os03g25670, LOC_Os03g25680, LOC_Os03g25690, LOC_Os03g25720, LOC_Os03g25810, LOC_Os03g25820, LOC_Os03g25840, LOC_Os03g25850, LOC_Os03g25920, LOC_Os03g25940, LOC_Os03g25945, LOC_Os03g25990,
LOC_Os03g26000, LOC_Os03g26030, LOC_Os03g26070, LOC_Os03g26080, LOC_Os03g26100, LOC_Os03g26120, LOC_Os03g26210, LOC_Os03g26229, LOC_Os03g26280, LOC_Os03g26300, LOC_Os03g26310, LOC_Os03g26370, LOC_Os03g26380, LOC_Os03g26420, LOC_Os03g26430, LOC_Os03g26440, LOC_Os03g26460, LOC_Os03g26470, LOC_Os03g26490, LOC_Os03g26500, LOC_Os03g26540, LOC_Os03g26570, LOC_Os03g26730, LOC_Os03g26760, LOC_Os03g26784,
LOC_Os03g26791, LOC_Os03g26800, LOC_Os03g26840, LOC_Os03g26850, LOC_Os03g26860, LOC_Os03g26960, LOC_Os03g26980, LOC_Os03g27003, LOC_Os03g27030, LOC_Os03g27040, LOC_Os03g27070, LOC_Os03g27110, LOC_Os03g27150, LOC_Os03g27160, LOC_Os03g27200, LOC_Os03g27230, LOC_Os03g27260, LOC_Os03g27270, LOC_Os03g27290, LOC_Os03g27340, LOC_Os03g27350, LOC_Os03g27380, LOC_Os03g27400, LOC_Os03g27420, LOC_Os03g27460,
LOC_Os03g27560, LOC_Os03g27630, LOC_Os03g27710, LOC_Os03g27750, LOC_Os03g27760, LOC_Os03g27770, LOC_Os03g27850, LOC_Os03g27880, LOC_Os03g27890, LOC_Os03g27920, LOC_Os03g27950, LOC_Os03g27980, LOC_Os03g28000, LOC_Os03g28040, LOC_Os03g28060, LOC_Os03g28070, LOC_Os03g28180, LOC_Os03g28190, LOC_Os03g28250, LOC_Os03g28260, LOC_Os03g28310, LOC_Os03g28370, LOC_Os03g28389, LOC_Os03g28400, LOC_Os03g28910,
LOC_Os03g28920, LOC_Os03g28969, LOC_Os03g29065, LOC_Os03g29140, LOC_Os03g29184, LOC_Os03g29244, LOC_Os03g29260, LOC_Os03g29350, LOC_Os03g29360, LOC_Os03g29460, LOC_Os03g29470, LOC_Os03g29480, LOC_Os03g29510, LOC_Os03g29584, LOC_Os03g29600, LOC_Os03g29630, LOC_Os03g29730, LOC_Os03g29740, LOC_Os03g29750, LOC_Os03g29810, LOC_Os03g29830, LOC_Os03g29930, LOC_Os03g29960, LOC_Os03g29980, LOC_Os03g29990,
LOC_Os03g30000, LOC_Os03g30050, LOC_Os03g30080, LOC_Os03g30092, LOC_Os03g30150, LOC_Os03g30160, LOC_Os03g30200, LOC_Os03g30220, LOC_Os03g30230, LOC_Os03g30250, LOC_Os03g30264, LOC_Os03g30280, LOC_Os03g30290, LOC_Os03g30350, LOC_Os03g30390, LOC_Os03g30400, LOC_Os03g30430, LOC_Os03g30440, LOC_Os03g30580, LOC_Os03g30590, LOC_Os03g30600, LOC_Os03g30610, LOC_Os03g30620, LOC_Os03g30640, LOC_Os03g30650,
LOC_Os03g30660, LOC_Os03g30670, LOC_Os03g30680, LOC_Os03g30690, LOC_Os03g30720, LOC_Os03g30744, LOC_Os03g30750, LOC_Os03g30770, LOC_Os03g30790, LOC_Os03g30800, LOC_Os03g30870, LOC_Os03g30880, LOC_Os03g30890, LOC_Os03g30934, LOC_Os03g30980, LOC_Os03g31000, LOC_Os03g31010, LOC_Os03g31026, LOC_Os03g31044, LOC_Os03g31090, LOC_Os03g31120, LOC_Os03g31134, LOC_Os03g31160, LOC_Os03g31190, LOC_Os03g31200,
LOC_Os03g31210, LOC_Os03g31230, LOC_Os03g31300, LOC_Os03g31320, LOC_Os03g31340, LOC_Os03g31370, LOC_Os03g31390, LOC_Os03g31410, LOC_Os03g31500, LOC_Os03g31544, LOC_Os03g31620, LOC_Os03g31634, LOC_Os03g31690, LOC_Os03g31700, LOC_Os03g31740, LOC_Os03g31790, LOC_Os03g31944, LOC_Os03g32010, LOC_Os03g32090, LOC_Os03g32119, LOC_Os03g32150, LOC_Os03g32200, LOC_Os03g32270, LOC_Os03g32330, LOC_Os03g32360,
LOC_Os03g32526, LOC_Os03g32540, LOC_Os03g32580, LOC_Os03g32590, LOC_Os03g32610, LOC_Os03g32630, LOC_Os03g32642, LOC_Os03g32660, LOC_Os03g32700, LOC_Os03g32749, LOC_Os03g32780, LOC_Os03g32890, LOC_Os03g32930, LOC_Os03g32990, LOC_Os03g33010, LOC_Os03g33012, LOC_Os03g33060, LOC_Os03g33074, LOC_Os03g33090, LOC_Os03g33140, LOC_Os03g33150, LOC_Os03g33177, LOC_Os03g33200, LOC_Os03g33230, LOC_Os03g33328,
LOC_Os03g33380, LOC_Os03g33400, LOC_Os03g33450, LOC_Os03g33500, LOC_Os03g33509, LOC_Os03g33540, LOC_Os03g33570, LOC_Os03g33590, LOC_Os03g33660, LOC_Os03g33710, LOC_Os03g33780, LOC_Os03g33790, LOC_Os03g33800, LOC_Os03g33810, LOC_Os03g33819, LOC_Os03g33900, LOC_Os03g33920, LOC_Os03g33990, LOC_Os03g34020, LOC_Os03g34040, LOC_Os03g34120, LOC_Os03g34160, LOC_Os03g34230, LOC_Os03g34260, LOC_Os03g34300
